FAD biosynthesis in Chania multitudinisentens RB-25

Class: Cofactor biosynthesis. Proteins placed by automatic annotation (unreviewed entries).

Sub-pathway: FAD from FMN
Step 1 of 1: FAD synthase (EC 2.7.7.2); riboflavin kinase (EC 2.7.1.26). Genes: Z042_17115 (W0LBA3)
  FMN + ATP + H(+) = FAD + diphosphate [RHEA:17237]
  riboflavin + ATP = FMN + ADP + H(+) [RHEA:14357]
